Gut microbiome atlas model msp_0453: Amino sugar and nucleotide sugar metabolism
Organism: unclassified Clostridiales 5 (metagenomic species pangenome msp_0453)
13 reactions.
The model file names no subsystems; reactions are grouped by the subsystem or pathway that their identifiers have in BiGG, VMH, KEGG or MetaCyc, so a group may be only a fragment of its pathway.

reaction | equation | compartment | EC | gene rule | PMID
Hexosaminidase | H2O + Chitobiose => 2 N-Acetyl-D-glucosamine | cytosol | 3.2.1.52 | - | -
N-Acetyl-D-glucosamine-6-phosphate amidohydrolase | H2O + N-Acetyl-D-glucosamine 6-phosphate => Acetate + D-Glucosamine phosphate | cytosol | 3.5.1.25 | - | -
D-Glucosamine-6-phosphate ketol-isomerase(deaminating) | H2O + D-Glucosamine phosphate <=> NH3 + D-fructose-6-phosphate | cytosol | 3.5.99.6 | - | -
D-Glucosamine 1-phosphate 1,6-phosphomutase | D-Glucosamine1-phosphate <=> D-Glucosamine phosphate | cytosol | 5.4.2.10, 5.4.2.2 | - | -
CDPglucose 4,6-hydro-lyase | CDP-glucose => H2O + CDP-4-dehydro-6-deoxy-D-glucose | cytosol | 4.2.1.45 | - | -
Acetyl-CoA:D-glucosamine-1-phosphate N-acetyltransferase | Acetyl-CoA + D-Glucosamine1-phosphate => CoA + H+ + N-Acetyl-D-glucosamine1-phosphate | cytosol | 2.3.1.157, 2.3.1.4 | - | -
UTP:N-acetyl-alpha-D-glucosamine-1-phosphate uridylyltransferase | UTP + N-Acetyl-D-glucosamine1-phosphate <=> PPi + UDP-N-acetylglucosamine | cytosol | 2.7.7.23 | - | -
UDP-N-acetyl-D-glucosamine 2-epimerase | UDP-N-acetylglucosamine <=> UDP-N-acetyl-D-mannosamine | cytosol | 5.1.3.14 | - | -
rxn01953 | H2O + UDP-N-acetyl-D-mannosamine => UDP + N-Acetyl-D-mannosamine | cytosol | 3.1.4.-, 5.1.3.14 | - | -
UDP-N-acetyl-D-mannosamine:NAD+ 1-oxidoreductase | H2O + 2 NAD + UDP-N-acetyl-D-mannosamine => 2 NADH + 3 H+ + UDP-N-acetyl-D-mannosaminouronate | cytosol | 1.1.1.- | - | -
Phosphoenolpyruvate:UDP-N-acetyl-D-glucosamine | UDP-N-acetylglucosamine + Phosphoenolpyruvate <=> Phosphate + H+ + UDP-N-acetylglucosamine enolpyruvate | cytosol | 2.5.1.7 | - | -
UDP-N-acetylmuramate:NADP+ oxidoreductase | NADH + H+ + UDP-N-acetylglucosamine enolpyruvate => NAD + UDP-MurNAc | cytosol | 1.1.1.158 | - | -
UDP-N-acetylmuramate:NADP+ oxidoreductase | NADPH + H+ + UDP-N-acetylglucosamine enolpyruvate => NADP + UDP-MurNAc | cytosol | 1.1.1.158 | - | -